# Base excision repair - Tenebrio molitor (yellow mealworm)
KEGG pathway tmol03410
Organism: Tenebrio molitor (yellow mealworm) (Eukaryotes > Animals > Insects > Coleoptera)
The steps and any description are KEGG's general ones. This genome's genes are matched to them by orthology.
Only part of this genome's gene assignments is listed here.
Class: Genetic Information Processing > Replication and repair

[Genes]
DNApol-epsilon255 (138124963): DNA polymerase epsilon subunit 1 [K02324; EC 2.7.7.7]
DNApol-epsilon58 (138122602): DNA polymerase epsilon subunit 2 [K02325; EC 2.7.7.7]
Chrac-14 (138141562): DNA polymerase epsilon subunit 3 [K02326; EC 2.7.7.7]
PolD1 (138134336): DNA polymerase delta subunit 1 [K02327; EC 2.7.7.7]
PolD2 (138139371): DNA polymerase delta subunit 2 [K02328]
138128843: DNA polymerase beta [K02330; EC 2.7.7.7, 4.2.99.-]
tam (138133909): DNA polymerase gamma 1 [K02332; EC 2.7.7.7]
DNApol-gamma35 (138139142): DNA polymerase gamma 2 [K02333]
138124977: DNA polymerase delta subunit 3 [K03504]
138140690: uracil-DNA glycosylase [K03648; EC 3.2.2.27]
138141139: DNA-3-methyladenine glycosylase [K03652; EC 3.2.2.21]
Ogg1 (138124222): N-glycosylase/DNA lyase [K03660; EC 3.2.2.-, 4.2.99.18]
Fen1 (138124332): flap endonuclease-1 [K04799; EC 3.1.-.-]
PCNA (138123760): proliferating cell nuclear antigen [K04802]
PNKP (138123071): bifunctional polynucleotide phosphatase/kinase [K08073; EC 3.1.3.32, 2.7.1.78]
DNAlig1 (138122404): DNA ligase 1 [K10747; EC 6.5.1.1, 6.5.1.6, 6.5.1.7]
Gnf1 (138131875): replication factor C subunit 1 [K10754]
RfC4 (138134273): replication factor C subunit 2/4 [K10755]
138138465: replication factor C subunit 2/4 [K10755]
RfC38 (138137823): replication factor C subunit 3/5 [K10756]
RfC3 (138137825): replication factor C subunit 3/5 [K10756]
Rrp1 (138136702): AP endonuclease 1 [K10771; EC 3.1.11.2]
DNAlig3 (138134392): DNA ligase 3 [K10776; EC 6.5.1.1]
Smug (138124346): single-strand selective monofunctional uracil DNA glycosylase [K10800; EC 3.2.2.-]
138128948: methyl-CpG-binding domain protein 4 [K10801; EC 3.2.2.-]
138132435: high mobility group protein B1 [K10802]
XRCC1 (138133537): DNA-repair protein XRCC1 [K10803]
Aptx (138138622): aprataxin [K10863; EC 3.6.1.70, 3.6.1.71, 3.6.1.72]
138135256: poly(ADP-ribose) glycohydrolase ARH3 [K11687; EC 3.2.1.143]
Tdg (138139658): thymine-DNA glycosylase [K20813; EC 3.2.2.29]
Parp1 (138132022): poly [ADP-ribose] polymerase 1 [K24070; EC 2.4.2.30]
